L-methionine biosynthesis via de novo pathway in Micromonospora echinofusca

Class: Amino-acid biosynthesis. Proteins placed by automatic annotation (unreviewed entries).

Sub-pathway: L-homoserine from L-aspartate
Step 1 of 3: aspartate kinase (EC 2.7.2.4). Genes: GA0070610_5975 (A0A1C5GIG7)
  L-aspartate + ATP = 4-phospho-L-aspartate + ADP [RHEA:23776]
Step 2 of 3: aspartate-semialdehyde dehydrogenase (EC 1.2.1.11). Genes: asd (GA0070610_0774, A0A1C5G4D2), asd (GA0070610_5976, A0A1C5GIF8)
  L-aspartate 4-semialdehyde + phosphate + NADP(+) = 4-phospho-L-aspartate + NADPH + H(+) [RHEA:24284]
Step 3 of 3: homoserine dehydrogenase (EC 1.1.1.3). Genes: GA0070610_0657 (A0A1C5G3M5)
  L-homoserine + NAD(+) = L-aspartate 4-semialdehyde + NADH + H(+) [RHEA:15757]
  L-homoserine + NADP(+) = L-aspartate 4-semialdehyde + NADPH + H(+) [RHEA:15761]

Sub-pathway: L-methionine from L-homocysteine (MetH route)
Step 1 of 1: methionine synthase (EC 2.1.1.13). Genes: GA0070610_3040 (A0A1C5GCE4)
  (6S)-5-methyl-5,6,7,8-tetrahydrofolate + L-homocysteine = (6S)-5,6,7,8-tetrahydrofolate + L-methionine [RHEA:11172]
